RNA biosynthesis > transcriptional regulation > NF-Y transcription factor complex
Cucumis sativus, MapMan bin assignment (MapMan store resource 536)

Identifier: 15.5.49
Parent bin: RNA biosynthesis > transcriptional regulation
Child terms with annotated genes: RNA biosynthesis > transcriptional regulation > NF-Y transcription factor complex > component NF-YA (6); RNA biosynthesis > transcriptional regulation > NF-Y transcription factor complex > component NF-YB (12); RNA biosynthesis > transcriptional regulation > NF-Y transcription factor complex > component NF-YC (4)

RNA biosynthesis > transcriptional regulation > NF-Y transcription factor complex > component NF-YA (6):
- csav3_1g042800
- csav3_4g011610
- csav3_6g039350
- csav3_3g038100
- csav3_6g052320
- csav3_7g031020

RNA biosynthesis > transcriptional regulation > NF-Y transcription factor complex > component NF-YB (12):
- csav3_3g004260
- csav3_3g004250
- csav3_5g006310
- csav3_ung179380
- csav3_3g004080
- csav3_3g035490
- csav3_3g004280
- csav3_1g038920
- csav3_4g004940
- csav3_3g004270
- csav3_6g009670
- csav3_7g028980

RNA biosynthesis > transcriptional regulation > NF-Y transcription factor complex > component NF-YC (4):
- csav3_1g000520
- csav3_1g039060
- csav3_4g006020
- csav3_7g006030
